Organism: Rattus norvegicus (translated from human by orthology)

Regulation collected from pathway and interaction resources:
- Jun (Transcription factor Jun) activates [this gene product] [BioGRID, DIP, HINT, HPRD, IntAct, Lit-BM-17, SPIKE, Wang; PMID 14667575, 20304822, 1827203, 10327051, 20102225, 25609649, 26496610, 35271311, 8649793, 23661758, 8622660]
- Tp53 (Cellular tumor antigen p53) activates [this gene product] [HINT, HPRD, Lit-BM-17, SPIKE, Wang; PMID 11792711, 15933712, 24554706, 31796886, 16169070, 18431400, 16713569]
- Atf2 (Cyclic AMP-dependent transcription factor ATF-2) activates [this gene product] [HINT, IntAct, Lit-BM-17, SPIKE, Wang; PMID 20102225, 20211142, 23661758, 12833146]
- D4A0S1 activates [this gene product] [SPIKE; PMID 17360647, 19010791]
- Fgfr3 acts on [this gene product] [HPRD, PhosphoPoint, SPIKE; PMID 16169070]
- Signalling regulators without a cited paper, each activates [this gene product]: Prkab1 [Wang]
- Atf4 (Cyclic AMP-dependent transcription factor ATF-4) induces transcription of [this gene product] [ExTRI, FANTOM4, GOA, HOCOMOCO, JASPAR, ReMap, TRRUST, DoRothEA confidence A; PMID 10085237, 16246168, 16989641, 17042743, 21801305, 22819556, 23269699, 25681212]
- [this gene product] ([this gene product]) represses transcription of [this gene product] [ExTRI, FANTOM4, NTNU.Curated, DoRothEA confidence D; PMID 10748147, 10979959, 16989641, 18719024, 19233874, 22989952]
- Atf2 (Cyclic AMP-dependent transcription factor ATF-2) induces transcription of [this gene product] [DoRothEA-A, ExTRI, GEREDB, HTRI, HTRIdb, IntAct, NTNU.Curated, RegNetwork, TRED, TRRUST, DoRothEA confidence A; PMID 10979959, 12833146, 18719024, 20581861, 8576171]
- Egr1 induces transcription of [this gene product] [ARACNe-GTEx, DoRothEA-A, ExTRI, FANTOM4, HTRI, HTRIdb, NTNU.Curated, PAZAR, TRRUST, DoRothEA confidence A; PMID 16079301, 16489044, 17764926, 18719024, 21205742]
- Jun (Transcription factor Jun) induces transcription of [this gene product] [ARACNe-GTEx, ENCODE-proximal, ExTRI, GEREDB, JASPAR, ReMap, RegNetwork, TRED, TRRUST, DoRothEA confidence A; PMID 10979959, 14667575, 21304988, 22870894, 8576171]
- Tp53 (Cellular tumor antigen p53) induces transcription of [this gene product] [DoRothEA-A, DoRothEA-reviews, ExTRI, FANTOM4, HTRI, HTRIdb, PAZAR, ReMap, RegNetwork, TRED, TRRUST, DoRothEA confidence A; PMID 12372430, 12386811, 17108111, 21394211, 21927023]
- Creb1 (Cyclic AMP-responsive element-binding protein 1) induces transcription of [this gene product] [ExTRI, GEREDB, NTNU.Curated, RegNetwork, TRED, DoRothEA confidence D; PMID 18719024, 22607375]
- Nfe2l2 (Nuclear factor erythroid 2-related factor 2) induces transcription of [this gene product] [ExTRI, NTNU.Curated; PMID 19864258, 24509533]
- A0A0G2JSI8 regulates transcription of [this gene product] [HTRIdb; PMID 20610535]
- A0A8I5ZW83 induces transcription of [this gene product] [ARACNe-GTEx, ExTRI, NTNU.Curated, TRRUST, DoRothEA confidence A; PMID 21205742]
- A6ILF7 induces transcription of [this gene product] [NTNU.Curated; PMID 22378194]
- A6IUK8 regulates transcription of [this gene product] [HTRIdb; PMID 21245298]
- Cebpb (CCAAT/enhancer-binding protein beta) induces transcription of [this gene product] [ENCODE-proximal, ExTRI, FANTOM4, NTNU.Curated, DoRothEA confidence D; PMID 16989641]
- Foxp3 regulates transcription of [this gene product] [HTRIdb; PMID 20554955]
- Klf6 (Krueppel-like factor 6) induces transcription of [this gene product] [ARACNe-GTEx, DoRothEA-A, ExTRI, GOA, SIGNOR, TRRUST, DoRothEA confidence A; PMID 18755691]
- Mef2a induces transcription of [this gene product] [ExTRI, JASPAR, NTNU.Curated, ReMap, DoRothEA confidence C; PMID 17108111]
- Mef2d induces transcription of [this gene product] [JASPAR, TRRUST, DoRothEA confidence A; PMID 17108111]
- Myc (Myc proto-oncogene protein) induces transcription of [this gene product] [TRRUST, DoRothEA confidence D; PMID 21384303]
- Nfatc3 (Nuclear factor of activated T-cells, cytoplasmic 3) induces transcription of [this gene product] [ExTRI, NTNU.Curated; PMID 22446101]
- Nfkb1 induces transcription of [this gene product] [ReMap, RegNetwork, TRED, TRRUST, DoRothEA confidence A; PMID 24100018]
- Sp3 induces transcription of [this gene product] [ExTRI, GEREDB, NTNU.Curated; PMID 17764926]
- Transcription factors without a cited paper, each regulates transcription of [this gene product]: D4A0S1 [TFe, DoRothEA confidence A]
- Binding partners, no direction known: [this gene product] [HPRD, IntAct, Lit-BM-17; PMID 8152431, 18255255, 23661758]; Atf4 [BioGRID, DIP, HINT, IntAct, Lit-BM-17, SPIKE; PMID 19164757, 20102225, 23661758, 16189514]; Batf3 [HINT, HPRD, IntAct, SPIKE; PMID 20102225, 12805554, 20211142, 23661758]; Ddit3 [HINT, HPRD, IntAct, Lit-BM-17, SPIKE; PMID 20102225, 29997244, 31467278, 33961781, 37398436, 8622660, 20211142, 23661758, 27107012, 32814053, 16189514]; Id2 [Cui2007, Wang]; Igsf21 [HPRD, SPIKE; PMID 16169070, 17145710]; Jund [HINT, HPRD; PMID 20102225, 30833792, 8152431]; Lrif1 [HPRD, SPIKE; PMID 16169070]; Nfkb1 [HPRD, InnateDB; PMID 7692236]; Nuf2 [HPRD, SPIKE; PMID 16169070]; Rela [IntAct, SPIKE; PMID 16291753, 17145710]; Smad3 [Cui2007, HPRD, NetPath, SPIKE, Wang; PMID 12718878, 16189514]

Target: Atf3
Identifier: P29596
Protein name: Cyclic AMP-dependent transcription factor ATF-3